Pyruvate metabolism in Croceicoccus pelagius Ery9
Subsystem of EMBL GEMs Croceicoccus pelagius Ery9, a genome-scale metabolic model of Croceicoccus pelagius Ery9. It holds 8 reactions and 5 genes.
The model file names no subsystems; reactions are grouped by the subsystem or pathway that their identifiers have in BiGG, VMH, KEGG or MetaCyc, so a group may be only a fragment of its pathway.

1. Acetyl-CoA synthetase, EC 6.2.1.1
   Acetate + ATP + CoA → Acetyl-CoA + AMP + Diphosphate  (cytosol)
   Genes: WP_066761143.1

2. Acetaldehyde dehydrogenase (acetylating), EC 1.2.1.10
   Acetaldehyde + CoA + NAD+ ⇌ Acetyl-CoA + H+ + NADH  (cytosol)
   Genes: WP_066762514.1 or WP_066766618.1

3. Acetaldehyde dehydrogenase
   Acetyl-CoA + 2 H+ + 2 NADH → CoA + Ethanol + 2 NAD+  (cytosol)
   Genes: WP_066766618.1

4. Alcohol dehydrogenase (ethanol), EC 1.1.1.71
   Ethanol + NAD+ ⇌ Acetaldehyde + H+ + NADH  (cytosol)
   Genes: WP_066765484.1 or WP_066766618.1

5. Aldose reductase (acetol)
   Acetol + H+ + NADPH → (S)-Propane-1,2-diol + NADP+  (cytosol)

6. Lactate racemase, EC 5.1.2.1
   L-Lactate ⇌ D-Lactate  (cytosol)

7. D-Lactaldehyde NAD+ oxidoreductase (glutathione-formylating)
   Reduced glutathione + D-Lactaldehyde + NAD+ ⇌ H+ + (R)-S-Lactoylglutathione + NADH  (cytosol)
   Genes: WP_066765484.1

8. Oxaloacetate decarboxylase, EC 4.1.1.3
   H+ + Oxaloacetate → CO2 + Pyruvate  (cytosol)
   Genes: WP_066763867.1